Alpha-ribazole biosynthesis in Primorskyibacter flagellatus

Class: Nucleoside biosynthesis. Proteins placed by automatic annotation (unreviewed entries).

Sub-pathway: alpha-ribazole from 5,6-dimethylbenzimidazole
Step 1 of 2: nicotinate-nucleotide--dimethylbenzimidazole phosphoribosyltransferase (EC 2.4.2.21). Genes: cobT (SAMN06295998_11683, A0A1W2DPL2)
  5,6-dimethylbenzimidazole + nicotinate beta-D-ribonucleotide = alpha-ribazole 5'-phosphate + nicotinate + H(+) [RHEA:11196]
